Polypeptide chain elongation in Pedobacter heparinus DSM 2366

Class: Protein biosynthesis. Proteins placed by automatic annotation (unreviewed entries).

Other members. Genes: efp (Phep_4276, C6XXG1)
